Reactions with no subsystem in Streptococcus salivarius ERR2221359
Subsystem of AGORA2 Streptococcus salivarius ERR2221359, a genome-scale metabolic model of Streptococcus salivarius ERR2221359, version 2.01. It holds 5 reactions and 6 genes.

reaction | equation | compartment | EC | gene rule | PMID
ATP synthase (four protons for one ATP) | ADP [cytosol] + 4 H+ [extracellular space] + phosphate [cytosol] -> ATP [cytosol] + H2O [cytosol] + 3 H+ [cytosol] | several | 3.6.3.14 | unknown gene and ERR2221359.contigs.RAST.CDS.690 and ERR2221359.contigs.RAST.CDS.692 and unknown genes and ERR2221359.contigs.RAST.CDS.691 and unknown gene and ERR2221359.contigs.RAST.CDS.694 and ERR2221359.contigs.RAST.CDS.693 | -
NADH dehydrogenase (menaquinone-8 & 0 protons) | H+ + Menaquinone 8 + NADH -> Menaquinol 8 + NAD+ | cytosol | 1.6.5.3 | ERR2221359.contigs.RAST.CDS.1765 | -
NADH dehydrogenase (ubiquinone-8 ) | H+ + NADH + Ubiquinone-8 -> NAD+ + Ubiquinol-8 | cytosol | 1.6.5.3 | ERR2221359.contigs.RAST.CDS.1765 | -
NADH dehydrogenase (demethylmenaquinone-8 & 0 protons) | 2-Demethylmenaquinone 8 + H+ + NADH -> 2-Demethylmenaquinol 8 + NAD+ | cytosol | 1.6.5.3 | ERR2221359.contigs.RAST.CDS.1765 | -
bio1 | 0.0030965 10-Formyltetrahydrofolate + 0.0030965 2-Demethylmenaquinone 8 + 0.0030965 5-Methyltetrahydrofolate + 0.0030965 acyl carrier protein + 0.025011 Peptidoglycan polymer (n subunits) + 0.0030965 Adenosylcobalamin + 0.42793 L-alanine + 0.0030965 S-Adenosyl-L-methionine + 0.2467 L-arginine + 0.20083 L-asparagine + 0.20083 L-aspartate + 40.1102 ATP + 0.0030965 calcium(2+) + 0.0030965 Chloride + 0.010648 cardiolipin (tetraoctadecanoyl, n-C18:0) + 0.010648 cardiolipin (14-methyl-hexadecanoyl, anteiso-C17) + 0.010648 cardiolipin (15-methyl-hexadecanoyl, iso-C17) + 0.0030965 CoA + 0.0030965 Co2+ + 0.084104 CTP + 0.0030965 Cu2+ + 0.076147 L-cysteine + 0.019316 dATP + 0.012729 dCTP + 0.012729 dGTP + DNA replication + 0.019316 dTTP + 0.0030965 FAD + 0.0030965 Fe2+ + 0.0030965 Fe3+ + 0.21909 L-glutamine + 0.21909 L-glutamate + 0.50987 Glycine + 0.001806 glycerol teichoic acid (n=45), linked, unsubstituted + 0.001806 glycerol teichoic acid (n=45), linked, D-ala substituted + 0.001806 glycerol teichoic acid (n=45), linked, glucose substituted + 0.0030965 Reduced glutathione + 0.13541 GTP + 35.5403 H2O + 0.079264 L-histidine + 0.2418 L-isoleucine + 0.0030965 potassium + 0.37539 L-leucine + 0.28544 L-lysine + 0.1278 L-methionine + 0.0030965 magnesium + 0.0030965 Mn2+ + 0.0030965 Menaquinone 8 + 0.0030965 NAD+ + 0.0030965 NADP+ + 0.010648 phosphatidylethanolamine (dioctadecanoyl, n-C18:0) + 0.010648 Phosphatidylethanolamine (14-methyl-hexadecanoyl, anteiso-C17) + 0.010648 Phosphatidylethanolamine (15-methyl-hexadecanoyl, iso-C17) + 0.010648 Phosphatidylglycerol (dioctadecanoyl, n-C18:0) + 0.010648 Phosphatidylglycerol (14-methyl-hexadecanoyl, anteiso-C17) + 0.010648 Phosphatidylglycerol (15-methyl-hexadecanoyl, iso-C17) + 0.15452 L-phenylalanine + 0.0030965 Protoheme + 0.18435 L-proline + Protein biosynthesis + 0.0030965 Putrescine + 0.0030965 Pyridoxal 5-phosphate + 0.0030965 Ubiquinone-8 + 0.0030965 Riboflavin + RNA transcription + 0.17946 L-serine + 0.0030965 Siroheme + 0.0030965 sulfate + 0.0030965 Spermidine + 0.001885 minor teichoic acid (acetylgalactosamine glucose phosphate, n=30) + 0.0030965 5,6,7,8-Tetrahydrofolate + 0.0030965 Thiamine diphosphate + 0.21107 L-threonine + 0.047202 L-tryptophan + 0.12068 L-tyrosine + 0.025011 Undecaprenyl diphosphate + 0.090832 UTP + 0.35223 L-valine + 0.0030965 Zinc -> 0.025011 Peptidoglycan polymer (n-1 subunits) + 40 ADP + 0.0030965 apoprotein + Produced biomass + 0.0030965 Cobinamide + 0.0030965 5,6-Dimethylbenzimidazole + 40 H+ + 39.9969 phosphate + 0.48461 Diphosphate | cytosol | - | - | -

Genes: ERR2221359.contigs.RAST.CDS.690, ERR2221359.contigs.RAST.CDS.692, ERR2221359.contigs.RAST.CDS.691, ERR2221359.contigs.RAST.CDS.694, ERR2221359.contigs.RAST.CDS.693, ERR2221359.contigs.RAST.CDS.1765